Isopentenyl diphosphate biosynthesis via mevalonate pathway in Colletotrichum graminicola M1.001

Class: Isoprenoid biosynthesis. Proteins placed by automatic annotation (unreviewed entries).

Sub-pathway: isopentenyl diphosphate from (R)-mevalonate
Step 1 of 3: mevalonate kinase (EC 2.7.1.36). Genes: GLRG_04865 (E3QFN6)
  (R)-mevalonate + ATP = (R)-5-phosphomevalonate + ADP + H(+) [RHEA:17065]
Step 2 of 3: phosphomevalonate kinase (EC 2.7.4.2). Genes: GLRG_05804 (E3QIQ0)
  (R)-5-phosphomevalonate + ATP = (R)-5-diphosphomevalonate + ADP [RHEA:16341]
Step 3 of 3: diphosphomevalonate decarboxylase (EC 4.1.1.33). Genes: GLRG_10503 (E3QWX1)
  (R)-5-diphosphomevalonate + ATP = isopentenyl diphosphate + ADP + CO2 + phosphate [RHEA:23732]

Not placed at a step:
Other members. Genes: GLRG_07601 (E3QNZ9)
